Tyrosine metabolism in Zavarzinella formosa DSM 19928
Subsystem of EMBL GEMs Zavarzinella formosa DSM 19928, a genome-scale metabolic model of Zavarzinella formosa DSM 19928. It holds 3 reactions and 2 genes.
The model file names no subsystems; reactions are grouped by the subsystem or pathway that their identifiers have in BiGG, VMH, KEGG or MetaCyc, so a group may be only a fragment of its pathway.

1. 4 carboxy 2 hydroxymuconate 6 semialdehyde dehydrogenase (4C2HM6SADH), EC 1.2.1.60
   H2O + NAD+ + 2-Hydroxy-5-carboxymethylmuconate-Semialdehyde -> 2 H+ + NADH + 5-Carboxymethyl-2-hydroxymuconate  (cytosol)

2. 2-hydroxyhepta-2,4-diene-1,7-dioate isomerase (HHDDI)
   2-Hydroxyhepta-2-4-dienedioate <-> 2-Oxohept-3-ene-1,7-dioate  (cytosol)
   Genes: WP_020471582.1

3. 2-oxo-hept-3-ene-1,7-dioate hydratase (OHEDH), EC 4.2.1.-
   H2O + 2-Oxohept-3-ene-1,7-dioate -> 2,4-Dihydroxyhept-2-enedioate  (cytosol)
   Genes: WP_020475948.1

Genes: WP_020471582.1, WP_020475948.1